IMP biosynthesis via de novo pathway in Nonomuraea mesophila

Class: Purine metabolism. Proteins placed by automatic annotation (unreviewed entries).

Sub-pathway: IMP from 5-formamido-1-(5-phospho-D-ribosyl)imidazole-4-carboxamide
Step 1 of 1: IMP cyclohydrolase (EC 3.5.4.10); phosphoribosylaminoimidazolecarboxamide formyltransferase (EC 2.1.2.3). Genes: purH (E1295_19060, A0A4R5FHF4)
  IMP + H2O = 5-formamido-1-(5-phospho-D-ribosyl)imidazole-4-carboxamide [RHEA:18445]
  (6R)-10-formyltetrahydrofolate + 5-amino-1-(5-phospho-beta-D-ribosyl)imidazole-4-carboxamide = 5-formamido-1-(5-phospho-D-ribosyl)imidazole-4-carboxamide + (6S)-5,6,7,8-tetrahydrofolate [RHEA:22192]

Sub-pathway: N(1)-(5-phospho-D-ribosyl)glycinamide from 5-phospho-alpha-D-ribose 1-diphosphate
Step 1 of 2: amidophosphoribosyltransferase (EC 2.4.2.14). Genes: purF (E1295_27365, A0A4R5F4H9)
  5-phospho-beta-D-ribosylamine + L-glutamate + diphosphate = 5-phospho-alpha-D-ribose 1-diphosphate + L-glutamine + H2O [RHEA:14905]
Step 2 of 2: phosphoribosylamine--glycine ligase (EC 6.3.4.13). Genes: purD (E1295_04965, A0A4R5FW02)
  5-phospho-beta-D-ribosylamine + glycine + ATP = N(1)-(5-phospho-beta-D-ribosyl)glycinamide + ADP + phosphate + H(+) [RHEA:17453]

Sub-pathway: N(2)-formyl-N(1)-(5-phospho-D-ribosyl)glycinamide from N(1)-(5-phospho-D-ribosyl)glycinamide (10-formyl THF route)
Step 1 of 1: phosphoribosylglycinamide formyltransferase 1 (EC 2.1.2.2). Genes: purN (E1295_19065, A0A4R5FHR3)
  N(1)-(5-phospho-beta-D-ribosyl)glycinamide + (6R)-10-formyltetrahydrofolate = N(2)-formyl-N(1)-(5-phospho-beta-D-ribosyl)glycinamide + (6S)-5,6,7,8-tetrahydrofolate + H(+) [RHEA:15053]

Sub-pathway: 5-amino-1-(5-phospho-D-ribosyl)imidazole from N(2)-formyl-N(1)-(5-phospho-D-ribosyl)glycinamide
Step 1 of 2: phosphoribosylformylglycinamidine synthase (EC 6.3.5.3). Genes: purS (E1295_37140, A0A4R5EIQ0), purL (E1295_37125, A0A4R5EIT4)
  N(2)-formyl-N(1)-(5-phospho-beta-D-ribosyl)glycinamide + L-glutamine + ATP + H2O = 2-formamido-N(1)-(5-O-phospho-beta-D-ribosyl)acetamidine + L-glutamate + ADP + phosphate + H(+) [RHEA:17129]
Step 1 of 2: phosphoribosylformylglycinamidine synthase (EC 6.3.5.3); glutaminase (EC 3.5.1.2). Genes: purQ (E1295_37130, A0A4R5EIW9)
  N(2)-formyl-N(1)-(5-phospho-beta-D-ribosyl)glycinamide + L-glutamine + ATP + H2O = 2-formamido-N(1)-(5-O-phospho-beta-D-ribosyl)acetamidine + L-glutamate + ADP + phosphate + H(+) [RHEA:17129]
  L-glutamine + H2O = L-glutamate + NH4(+) [RHEA:15889]
Step 2 of 2: phosphoribosylformylglycinamidine cyclo-ligase (EC 6.3.3.1). Genes: purM (E1295_27370, A0A4V2Z913)
  2-formamido-N(1)-(5-O-phospho-beta-D-ribosyl)acetamidine + ATP = 5-amino-1-(5-phospho-beta-D-ribosyl)imidazole + ADP + phosphate + H(+) [RHEA:23032]

Sub-pathway: 5-amino-1-(5-phospho-D-ribosyl)imidazole-4-carboxylate from 5-amino-1-(5-phospho-D-ribosyl)imidazole (N5-CAIR route)
Step 1 of 2: 5-(carboxyamino)imidazole ribonucleotide synthase (EC 6.3.4.18). Genes: purK (E1295_01740, A0A4R5FXM4)
  5-amino-1-(5-phospho-beta-D-ribosyl)imidazole + hydrogencarbonate + ATP = 5-carboxyamino-1-(5-phospho-D-ribosyl)imidazole + ADP + phosphate + 2 H(+) [RHEA:19317]
Step 2 of 2: 5-(carboxyamino)imidazole ribonucleotide mutase (EC 5.4.99.18). Genes: purE (E1295_01745, A0A4V2ZBU3)
  5-carboxyamino-1-(5-phospho-D-ribosyl)imidazole + H(+) = 5-amino-1-(5-phospho-D-ribosyl)imidazole-4-carboxylate [RHEA:13193]

Sub-pathway: 5-amino-1-(5-phospho-D-ribosyl)imidazole-4-carboxamide from 5-amino-1-(5-phospho-D-ribosyl)imidazole-4-carboxylate
Step 1 of 2: phosphoribosylaminoimidazolesuccinocarboxamide synthase (EC 6.3.2.6). Genes: purC (E1295_04960, A0A4R5FWG5)
  5-amino-1-(5-phospho-D-ribosyl)imidazole-4-carboxylate + L-aspartate + ATP = (2S)-2-[5-amino-1-(5-phospho-beta-D-ribosyl)imidazole-4-carboxamido]succinate + ADP + phosphate + 2 H(+) [RHEA:22628]
Step 2 of 2: adenylosuccinate lyase (EC 4.3.2.2). Genes: E1295_46720 (A0A4R5E435)
  N(6)-(1,2-dicarboxyethyl)-AMP = fumarate + AMP [RHEA:16853]
  (2S)-2-[5-amino-1-(5-phospho-beta-D-ribosyl)imidazole-4-carboxamido]succinate = 5-amino-1-(5-phospho-beta-D-ribosyl)imidazole-4-carboxamide + fumarate [RHEA:23920]

Sub-pathway: formate from 10-formyl-5,6,7,8-tetrahydrofolate
Step 1 of 1: formyltetrahydrofolate deformylase (EC 3.5.1.10). Genes: purU (E1295_45010, A0A4R5E5J7), purU (E1295_19775, A0A4R5FGV8), purU (E1295_11555, A0A4R5FSH7)
  (6R)-10-formyltetrahydrofolate + H2O = (6S)-5,6,7,8-tetrahydrofolate + formate + H(+) [RHEA:19833]
